# Alanine, aspartate and glutamate metabolism - Acidithiobacillus ferruginosus
KEGG pathway afer00250
Organism: Acidithiobacillus ferruginosus (Prokaryotes > Bacteria > other Pseudomonadota > Acidithiobacillus)
Derived from the reference map by orthology, which does not show that the pathway is active here.
Only part of this genome's gene assignments is listed here.
Class: Metabolism > Amino acid metabolism

Reactions:
- L-Glutamate <=> Ammonia + 2-Oxoglutarate. L-Glutamate + NADP+ + H2O <=> 2-Oxoglutarate + Ammonia + NADPH + H+ (R00248, EC 1.4.1.13). Catalysed by glutamate synthase (NADPH) large chain: gltB (HF292_004615).
- L-Glutamine + 2-Oxoglutarate => L-Glutamate. 2 L-Glutamate + NADP+ <=> L-Glutamine + 2-Oxoglutarate + NADPH + H+ (R00114, EC 1.4.1.13). Catalysed by glutamate synthase (NADPH) large chain: gltB.
- L-Glutamate => L-Glutamine. ATP + L-Glutamate + Ammonia <=> ADP + Orthophosphate + L-Glutamine (R00253, EC 6.3.1.2). Catalysed by glutamine synthetase: glnA (HF292_003055).
- L-Glutamine => Ammonia + L-Glutamate. L-Glutamine + H2O <=> L-Glutamate + Ammonia (R00256, EC 6.3.5.5). Catalysed by carbamoyl-phosphate synthase large subunit: carB (HF292_004150); carbamoyl-phosphate synthase small subunit: carA (HF292_004155).
- L-Glutamine => Carbamoyl phosphate. 2 ATP + L-Glutamine + HCO3- + H2O <=> 2 ADP + Orthophosphate + L-Glutamate + Carbamoyl phosphate (R00575, EC 6.3.5.5). Catalysed by carbamoyl-phosphate synthase large subunit: carB; carbamoyl-phosphate synthase small subunit: carA.
- L-Glutamine => D-Glucosamine 6-phosphate. L-Glutamine + D-Fructose 6-phosphate <=> L-Glutamate + D-Glucosamine 6-phosphate (R00768, EC 2.6.1.16). Catalysed by glutamine---fructose-6-phosphate transaminase (isomerizing): glmS (HF292_014320).
- L-Glutamine => 5-Phosphoribosylamine. 5-Phosphoribosylamine + Diphosphate + L-Glutamate <=> L-Glutamine + 5-Phospho-alpha-D-ribose 1-diphosphate + H2O (R01072, EC 2.4.2.14). Catalysed by amidophosphoribosyltransferase: purF (HF292_008420).
- N6-(1,2-Dicarboxyethyl)-AMP => Fumarate. N6-(1,2-Dicarboxyethyl)-AMP <=> Fumarate + AMP (R01083, EC 4.3.2.2). Catalysed by adenylosuccinate lyase: purB (HF292_010625).
- N-(L-Arginino)succinate => Fumarate. N-(L-Arginino)succinate <=> Fumarate + L-Arginine (R01086, EC 4.3.2.1). Catalysed by argininosuccinate lyase: argH (HF292_014770).
